Organism: Streptomyces ficellus. Proteins placed by automatic annotation (unreviewed entries).

Sub-pathway: heme O from protoheme
Step 1 of 1: heme o synthase (EC 2.5.1.141). Genes: ctaB (EIZ62_25525, A0A6I6FTU2)
  heme b + (2E,6E)-farnesyl diphosphate + H2O = Fe(II)-heme o + diphosphate [RHEA:28070]

Pathway: heme O biosynthesis (porphyrin-containing compound metabolism) in Streptomyces ficellus.
